Organism: Rhadina sibilatrix. Proteins placed by automatic annotation (unreviewed entries).

Sub-pathway: orotate from (S)-dihydroorotate (quinone route)
Step 1 of 1: dihydroorotate dehydrogenase (quinone) (EC 1.3.5.2). Genes: Dhodh (RHASIB_R01945, A0A7L2N5W5)
  (S)-dihydroorotate + a quinone = orotate + a quinol [RHEA:30187]

Sub-pathway: UMP from orotate
Step 2 of 2: orotidine-5'-phosphate decarboxylase (EC 4.1.1.23); orotate phosphoribosyltransferase (EC 2.4.2.10). Genes: Umps (RHASIB_R09549, A0A7L2MC32)
  orotidine 5'-phosphate + H(+) = UMP + CO2 [RHEA:11596]
  orotidine 5'-phosphate + diphosphate = orotate + 5-phospho-alpha-D-ribose 1-diphosphate [RHEA:10380]

Pathway: UMP biosynthesis via de novo pathway (pyrimidine metabolism) in Rhadina sibilatrix.
